One subsystem of Gut microbiome atlas model msp_0608, a genome-scale metabolic model of Muribaculaceae bacterium sp7 (metagenomic species pangenome msp_0608): 4 reactions.
The model file names no subsystems; reactions are grouped by the subsystem or pathway that their identifiers have in BiGG, VMH, KEGG or MetaCyc, so a group may be only a fragment of its pathway.

- H2O + Taurocholate <=> Taurine + Cholate in the cytosol. Taurocholate amidohydrolase (EC 3.5.1.24), no gene assigned.
- H2O + Taurochenodeoxycholate <=> Taurine + Chenodiol in the cytosol. chenodeoxycholoyltaurine amidohydrolase (EC 3.5.1.24, 3.5.1.74), no gene assigned.
- H2O + Glycochenodeoxycholate <=> Glycine + Chenodiol in the cytosol. Glycochenodeoxycholate amidohydrolase (EC 3.5.1.24), no gene assigned.
- H2O + Glycocholate <=> Glycine + Cholate in the cytosol. Glycocholate amidohydrolase (EC 3.5.1.24), no gene assigned.

Subsystem: Primary bile acid biosynthesis